LOC105157339 targets
Sesamum indicum, PlantRegMap

Product: homeobox-leucine zipper protein HDG11
Method: promoter scan with the factor's binding motif, no further support

Genes with the motif in their promoter (232):
LOC105161201 TRNAS-GCU LOC105175859 LOC105162286 LOC105171392 LOC105157227 LOC105169904 LOC105174268 LOC105171844 LOC105159962 LOC105170132 LOC105177001 LOC105166020 LOC105156124 TRNAN-GUU LOC105164461 LOC105169600 LOC105170766 LOC105169340 LOC105169461 LOC105158276 LOC105170130 LOC105171663 LOC105176832 LOC105168580
LOC105169735 LOC105157055 LOC105161231 LOC105164246 TRNAI-AAU LOC105158316 LOC105176672 LOC105158834 LOC105166807 LOC105165247 LOC105168537 LOC105161584 LOC105167905 LOC105162266 LOC105175912 LOC105158012 LOC105176272 LOC105166648 LOC105165213 LOC105171993 LOC105177666 LOC105171164 LOC105172254 LOC105168725 LOC105158373
LOC105175395 LOC105156053 LOC105159009 LOC105167909 LOC105164239 LOC105155398 LOC105173354 LOC105173377 LOC105168886 LOC105165101 LOC105171977 LOC105155516 LOC105158842 LOC105156441 LOC105165581 LOC105168149 LOC105161118 LOC105166084 LOC105169643 LOC105169880 TRNAE-CUC LOC105167774 LOC105163827 LOC105164310 LOC105157708
LOC105177701 LOC105156169 LOC105167683 LOC105169263 LOC105180233 LOC105175293 LOC105167861 LOC105177951 LOC105161747 LOC105171118 LOC105170338 LOC105161768 LOC105169712 LOC105168894 LOC105175121 LOC105160082 LOC105169114 LOC105167886 LOC105170444 LOC105179824 LOC105176597 LOC105157384 LOC105167329 LOC105176314 LOC105165063
LOC105172345 LOC105175193 LOC105156722 LOC105176405 LOC105157555 LOC105179620 LOC105156516 LOC105173085 LOC105164754 LOC105170940 LOC105167887 LOC105175775 LOC105165380 LOC105157177 LOC105157316 LOC105156654 LOC105164907 LOC105170131 LOC105157764 LOC105171067 LOC105167755 LOC105158964 LOC105161713 LOC105170393 LOC105175321
LOC105162316 LOC105157824 LOC105164994 LOC105175030 LOC105161832 LOC105167412 LOC105165117 LOC105162086 LOC105177370 LOC105170330 LOC105161146 LOC105156835 LOC105163534 LOC105155466 LOC105160660 LOC105155777 LOC105168196 LOC105157139 LOC105160689 LOC105176604 LOC105170974 LOC105168112 LOC105176413 LOC105158016 LOC105172154
LOC105177629 LOC105170233 LOC105164865 LOC105159688 LOC105175895 LOC105179527 TRNAP-UGG LOC105158607 LOC105159913 LOC105162412 LOC105173360 LOC105163459 LOC105156030 LOC105169175 LOC105155279 LOC105165367 LOC105163083 LOC105173873 LOC105166555 LOC105174401 LOC105155540 LOC105168063 LOC105163081 LOC105165559 LOC105162575
LOC105168081 LOC105173328 LOC105164669 LOC105178753 LOC105159689 LOC105169047 LOC105157190 LOC105158994 LOC105175313 LOC105159382 LOC105174937 LOC105155685 LOC105163961 LOC105155533 LOC105160535 LOC105174396 LOC105163052 LOC105174657 LOC105162145 LOC105173716 LOC105175730 LOC105161748 LOC105180208 LOC105174061 LOC105159611
LOC105160545 LOC105167407 LOC105160878 LOC105179601 LOC105163096 LOC105175254 LOC105172719 LOC105174411 LOC105178367 LOC105173855 LOC105169972 LOC105180318 LOC105161383 LOC105159812 LOC105165177 LOC105170367 LOC105158483 LOC105172538 LOC105168997 TRNAG-GCC LOC105159332 LOC105156390 LOC105157561 LOC105156071 LOC105159852
LOC105170531 LOC105178875 LOC105171758 LOC105168069 LOC105158540 LOC105161820 LOC105157998
